Clusters of the STRING functional association network
Organism: Hyphopichia burtonii NRRL Y-1933
Each line gives the genes, then the name.

HYPBUDRAFT_237631, HYPBUDRAFT_154129, A0A1E4RC12, HYPBUDRAFT_114738, HYPBUDRAFT_6732, HYPBUDRAFT_110989, HYPBUDRAFT_124145, HYPBUDRAFT_152901, HYPBUDRAFT_86079, A0A1E4RJF6, A0A1E4RM98, HYPBUDRAFT_95922, HYPBUDRAFT_147248, A0A1E4RNC2, A0A1E4RP46, A0A1E4RPA2, HYPBUDRAFT_152300, A0A1E4RQE4, HYPBUDRAFT_102593, A0A1E4RQQ1, A0A1E4RR19, HYPBUDRAFT_151443, A0A1E4RRP5, HYPBUDRAFT_9126, HYPBUDRAFT_101123, HYPBUDRAFT_164637 -> Mixed, incl. ATP-dependent chromatin remodeler activity, and Postreplication repair
MDM12, MMM1, HYPBUDRAFT_104629, A0A1E4RRC3, MDM10 -> ERMES complex
HYPBUDRAFT_154129, A0A1E4RC12, HYPBUDRAFT_114738, HYPBUDRAFT_6732, HYPBUDRAFT_110989, HYPBUDRAFT_124145, HYPBUDRAFT_152901, A0A1E4RJF6, A0A1E4RM98, HYPBUDRAFT_147248, A0A1E4RNC2, A0A1E4RP46, HYPBUDRAFT_152300, A0A1E4RQE4, A0A1E4RQQ1, A0A1E4RR19, HYPBUDRAFT_151443, A0A1E4RRP5, HYPBUDRAFT_101123, HYPBUDRAFT_164637 -> Mixed, incl. ATP-dependent chromatin remodeler activity, and UBC13-MMS2 complex
HYPBUDRAFT_237932, A0A1E4RC23, HYPBUDRAFT_162700, A0A1E4RFZ5, A0A1E4RHP0, HYPBUDRAFT_157398, A0A1E4RK82, HYPBUDRAFT_148245, A0A1E4RLZ4, A0A1E4RM48 -> Rvs161p-Rvs167p complex, and Beta-glucanase activity
A0A1E4RC23, HYPBUDRAFT_157398, HYPBUDRAFT_148245, A0A1E4RLZ4, A0A1E4RM48 -> Lipid tube assembly, and BAR
HYPBUDRAFT_154129, HYPBUDRAFT_114738, HYPBUDRAFT_6732, HYPBUDRAFT_110989, A0A1E4RJF6, A0A1E4RM98, HYPBUDRAFT_147248, A0A1E4RP46, HYPBUDRAFT_152300, A0A1E4RQE4, A0A1E4RQQ1, HYPBUDRAFT_151443, A0A1E4RRP5, HYPBUDRAFT_164637 -> Mixed, incl. SNF2, N-terminal, and UBC13-MMS2 complex
A0A1E4RBS8, HYPBUDRAFT_130321, HYPBUDRAFT_163347, A0A1E4RD28, A0A1E4RDD0, HYPBUDRAFT_88011, HYPBUDRAFT_13149, A0A1E4RFC6, A0A1E4RGM5, HYPBUDRAFT_162571, HYPBUDRAFT_152913, HYPBUDRAFT_162102, A0A1E4RJY7, A0A1E4RL95, A0A1E4RLD2, A0A1E4RMX1, A0A1E4RN41, A0A1E4RN75, HYPBUDRAFT_152315, HYPBUDRAFT_3461, HYPBUDRAFT_117241, A0A1E4RS48, HYPBUDRAFT_101529, HYPBUDRAFT_146750, HYPBUDRAFT_98168 -> PI Metabolism, and Endoplasmic reticulum-plasma membrane tethering
A0A1E4RBS8, HYPBUDRAFT_130321, HYPBUDRAFT_163347, A0A1E4RD28, A0A1E4RDD0, HYPBUDRAFT_88011, A0A1E4RFC6, A0A1E4RGM5, HYPBUDRAFT_162571, HYPBUDRAFT_152913, HYPBUDRAFT_162102, A0A1E4RL95, A0A1E4RLD2, A0A1E4RMX1, A0A1E4RN41, A0A1E4RN75, HYPBUDRAFT_117241, HYPBUDRAFT_146750 -> PI Metabolism, and Positive regulation of secretion
A0A1E4RBS8, HYPBUDRAFT_163347, A0A1E4RDD0, A0A1E4RFC6, A0A1E4RGM5, HYPBUDRAFT_162571, HYPBUDRAFT_152913, A0A1E4RL95, A0A1E4RLD2, A0A1E4RMX1, A0A1E4RN41, HYPBUDRAFT_146750 -> Synthesis of PIPs at the plasma membrane, and Phosphatidylinositol-mediated signaling
HYPBUDRAFT_163347, A0A1E4RFC6, A0A1E4RGM5, HYPBUDRAFT_162571, A0A1E4RLD2, A0A1E4RN41 -> Synthesis of PIPs at the plasma membrane, and Synthesis of PIPs at the ER membrane
HYPBUDRAFT_154129, HYPBUDRAFT_110989, A0A1E4RM98, HYPBUDRAFT_147248, A0A1E4RP46, HYPBUDRAFT_151443 -> Mixed, incl. UBC13-MMS2 complex, and DNA helicase, UvrD/REP type
A0A1E4RJY7, HYPBUDRAFT_152315, A0A1E4RS48, HYPBUDRAFT_101529, HYPBUDRAFT_98168 -> Oxysterol-binding protein, and Endoplasmic reticulum-plasma membrane tethering
HYPBUDRAFT_8494, HYPBUDRAFT_8362, A0A1E4RCB3, A0A1E4RFA2, HYPBUDRAFT_110812 -> Mixed, incl. Triose-phosphate Transporter family, and Chloride channel activity
HYPBUDRAFT_8636, A0A1E4RBW2, HYPBUDRAFT_144753, HYPBUDRAFT_153958, HYPBUDRAFT_114642, HYPBUDRAFT_8239, HYPBUDRAFT_113594, HYPBUDRAFT_112213, HYPBUDRAFT_125482, A0A1E4RGY0, A0A1E4RH84, HYPBUDRAFT_161872, HYPBUDRAFT_6412, HYPBUDRAFT_11911, A0A1E4RK39, HYPBUDRAFT_152608, HYPBUDRAFT_200504, A0A1E4RL26, A0A1E4RLC9, HYPBUDRAFT_138200, HYPBUDRAFT_156901, HYPBUDRAFT_106557, A0A1E4RM45, A0A1E4RMK2, HYPBUDRAFT_155771, HYPBUDRAFT_105175, HYPBUDRAFT_101769, HYPBUDRAFT_151260, A0A1E4RQR2, HYPBUDRAFT_103967, HYPBUDRAFT_176933, HYPBUDRAFT_103476, A0A1E4RRX3, HYPBUDRAFT_151549, HYPBUDRAFT_101425, HYPBUDRAFT_132937, A0A1E4RS69, A0A1E4RS87, HYPBUDRAFT_133347, A0A1E4RST1, HYPBUDRAFT_151740 -> Autophagy - other, and Organic cation transport
HYPBUDRAFT_8636, A0A1E4RBW2, HYPBUDRAFT_144753, HYPBUDRAFT_8239, HYPBUDRAFT_113594, HYPBUDRAFT_125482, A0A1E4RGY0, HYPBUDRAFT_6412, HYPBUDRAFT_11911, A0A1E4RK39, HYPBUDRAFT_152608, HYPBUDRAFT_200504, A0A1E4RL26, HYPBUDRAFT_106557, A0A1E4RM45, A0A1E4RMK2, HYPBUDRAFT_155771, HYPBUDRAFT_105175, HYPBUDRAFT_101769, HYPBUDRAFT_151260, A0A1E4RQR2, HYPBUDRAFT_103967, HYPBUDRAFT_176933, HYPBUDRAFT_103476, A0A1E4RS69 -> Autophagy - other, and Mannan endo-1,6-alpha-mannosidase
HYPBUDRAFT_113594, A0A1E4RGY0, HYPBUDRAFT_6412, HYPBUDRAFT_11911, A0A1E4RK39, HYPBUDRAFT_152608, HYPBUDRAFT_200504, A0A1E4RL26, HYPBUDRAFT_106557, A0A1E4RM45, A0A1E4RMK2, HYPBUDRAFT_105175, HYPBUDRAFT_101769, A0A1E4RQR2, HYPBUDRAFT_103967, HYPBUDRAFT_176933, HYPBUDRAFT_103476, A0A1E4RS69 -> Autophagy - other
HYPBUDRAFT_113594, A0A1E4RGY0, A0A1E4RK39, HYPBUDRAFT_152608, HYPBUDRAFT_200504, A0A1E4RM45, A0A1E4RMK2, HYPBUDRAFT_105175, HYPBUDRAFT_101769, HYPBUDRAFT_103967, A0A1E4RS69 -> Phagophore assembly site membrane, and Autophagy
HYPBUDRAFT_113594, HYPBUDRAFT_200504, A0A1E4RMK2, HYPBUDRAFT_105175, HYPBUDRAFT_101769 -> Atg8 ligase activity, and Ubiquitin-like autophagy protein Apg12
HYPBUDRAFT_6412, HYPBUDRAFT_11911, A0A1E4RL26, A0A1E4RQR2, HYPBUDRAFT_103476 -> Phosphatidylinositol 3-kinase complex, class III, type I, and Autophagosome assembly
HYPBUDRAFT_8636, A0A1E4RBW2, HYPBUDRAFT_8239, HYPBUDRAFT_125482, HYPBUDRAFT_155771, HYPBUDRAFT_151260 -> Mannan endo-1,6-alpha-mannosidase, and Autophagy protein ATG17-like domain
HYPBUDRAFT_153958, HYPBUDRAFT_114642, HYPBUDRAFT_112213, HYPBUDRAFT_161872, A0A1E4RLC9, HYPBUDRAFT_138200, HYPBUDRAFT_156901, HYPBUDRAFT_151549, A0A1E4RS87, HYPBUDRAFT_133347, A0A1E4RST1, HYPBUDRAFT_151740 -> Mixed, incl. 2OG-Fe(II) oxygenase superfamily, and Vesicle transport protein SFT2
HYPBUDRAFT_153958, A0A1E4RLC9, HYPBUDRAFT_138200, HYPBUDRAFT_156901, HYPBUDRAFT_151549, A0A1E4RS87 -> 2OG-Fe(II) oxygenase superfamily, and Protein Big1
HYPBUDRAFT_114642, HYPBUDRAFT_161872, HYPBUDRAFT_133347, A0A1E4RST1, HYPBUDRAFT_151740 -> Golgi transport complex, and Vesicle transport protein SFT2
HYPBUDRAFT_114963, A0A1E4RCB7, HYPBUDRAFT_154243, A0A1E4RCK7, HYPBUDRAFT_153965, HYPBUDRAFT_243866, HYPBUDRAFT_158641, HYPBUDRAFT_153964, HYPBUDRAFT_158716, HYPBUDRAFT_113748, HYPBUDRAFT_114012, A0A1E4RE49, HYPBUDRAFT_168147, A0A1E4REF0, HYPBUDRAFT_13034, A0A1E4REH5, HYPBUDRAFT_153802, HYPBUDRAFT_126869, A0A1E4RFF1, A0A1E4RFN0, HYPBUDRAFT_153652, HYPBUDRAFT_158158, HYPBUDRAFT_153688, HYPBUDRAFT_111306, HYPBUDRAFT_153287, HYPBUDRAFT_6969, HYPBUDRAFT_153352, HYPBUDRAFT_153425, HYPBUDRAFT_153435, HYPBUDRAFT_152938, HYPBUDRAFT_148783, A0A1E4RJ18, A0A1E4RJ23, HYPBUDRAFT_149035, HYPBUDRAFT_108593, A0A1E4RJR7, HYPBUDRAFT_122293, HYPBUDRAFT_107946, A0A1E4RLL1, HYPBUDRAFT_119362, A0A1E4RMR8, HYPBUDRAFT_4729, HYPBUDRAFT_152108, A0A1E4RP95, HYPBUDRAFT_131121, A0A1E4RQ90, HYPBUDRAFT_151189, HYPBUDRAFT_164351, HYPBUDRAFT_151482, A0A1E4RRW9, A0A1E4RS72, A0A1E4RSB1, A0A1E4RSF5, HYPBUDRAFT_4150, HYPBUDRAFT_103639, A0A1E4RSV1, HYPBUDRAFT_9741, A0A1E4RTF2 -> Mixed, incl. Microbody membrane, and ERAD pathway
HYPBUDRAFT_114963, A0A1E4RCB7, HYPBUDRAFT_154243, A0A1E4RCK7, HYPBUDRAFT_158716, HYPBUDRAFT_113748, HYPBUDRAFT_114012, A0A1E4RE49, HYPBUDRAFT_168147, A0A1E4REF0, HYPBUDRAFT_13034, A0A1E4REH5, HYPBUDRAFT_153802, HYPBUDRAFT_126869, A0A1E4RFF1, A0A1E4RFN0, HYPBUDRAFT_153652, HYPBUDRAFT_153688, HYPBUDRAFT_111306, HYPBUDRAFT_153287, HYPBUDRAFT_6969, HYPBUDRAFT_153352, HYPBUDRAFT_153425, HYPBUDRAFT_153435, HYPBUDRAFT_152938, HYPBUDRAFT_148783, A0A1E4RJ18, A0A1E4RJ23, HYPBUDRAFT_149035, HYPBUDRAFT_108593, A0A1E4RJR7, HYPBUDRAFT_122293, HYPBUDRAFT_107946, A0A1E4RLL1, HYPBUDRAFT_119362, A0A1E4RMR8, HYPBUDRAFT_4729, HYPBUDRAFT_152108, A0A1E4RP95, HYPBUDRAFT_131121, A0A1E4RQ90, HYPBUDRAFT_151189, HYPBUDRAFT_164351, HYPBUDRAFT_151482, A0A1E4RRW9, A0A1E4RS72, A0A1E4RSB1, A0A1E4RSF5, HYPBUDRAFT_4150, HYPBUDRAFT_103639, A0A1E4RSV1, HYPBUDRAFT_9741, A0A1E4RTF2 -> Mixed, incl. Microbody membrane, and ERAD pathway
A0A1E4RCB7, A0A1E4RCK7, HYPBUDRAFT_158716, HYPBUDRAFT_113748, HYPBUDRAFT_114012, A0A1E4RE49, A0A1E4REF0, A0A1E4REH5, HYPBUDRAFT_153802, HYPBUDRAFT_126869, HYPBUDRAFT_153652, HYPBUDRAFT_6969, HYPBUDRAFT_153425, A0A1E4RJ23, HYPBUDRAFT_149035, HYPBUDRAFT_108593, A0A1E4RJR7, HYPBUDRAFT_107946, A0A1E4RLL1, HYPBUDRAFT_119362, A0A1E4RMR8, A0A1E4RP95, HYPBUDRAFT_151189, A0A1E4RSB1, A0A1E4RSF5, HYPBUDRAFT_4150, A0A1E4RSV1, HYPBUDRAFT_9741, A0A1E4RTF2 -> Microbody membrane, and Mpv17/PMP22
A0A1E4RCB7, A0A1E4RCK7, HYPBUDRAFT_158716, HYPBUDRAFT_113748, HYPBUDRAFT_114012, A0A1E4RE49, A0A1E4REF0, A0A1E4REH5, HYPBUDRAFT_153802, HYPBUDRAFT_153652, A0A1E4RJ23, HYPBUDRAFT_108593, A0A1E4RJR7, HYPBUDRAFT_107946, A0A1E4RLL1, A0A1E4RMR8, A0A1E4RP95, A0A1E4RSB1, A0A1E4RSF5, HYPBUDRAFT_4150, A0A1E4RSV1, HYPBUDRAFT_9741, A0A1E4RTF2 -> Microbody membrane, and Mpv17/PMP22
A0A1E4RCB7, A0A1E4RCK7, HYPBUDRAFT_158716, A0A1E4RE49, A0A1E4REF0, HYPBUDRAFT_153802, HYPBUDRAFT_153652, A0A1E4RJ23, A0A1E4RJR7, A0A1E4RLL1, A0A1E4RMR8, A0A1E4RP95, A0A1E4RSB1, A0A1E4RSF5, HYPBUDRAFT_4150, A0A1E4RSV1, HYPBUDRAFT_9741, A0A1E4RTF2 -> Microbody membrane
A0A1E4RCB7, A0A1E4RCK7, A0A1E4RE49, A0A1E4REF0, HYPBUDRAFT_153802, A0A1E4RJ23, A0A1E4RLL1, A0A1E4RMR8, A0A1E4RSB1, A0A1E4RSF5, A0A1E4RTF2 -> Protein targeting to peroxisome, and Integral component of peroxisomal membrane
A0A1E4RE49, HYPBUDRAFT_153802, A0A1E4RJ23, A0A1E4RLL1, A0A1E4RMR8, A0A1E4RSB1 -> Peroxisomal importomer complex, and Peroxisome targeting sequence binding
HYPBUDRAFT_114738, HYPBUDRAFT_6732, A0A1E4RJF6, A0A1E4RQE4, HYPBUDRAFT_164637 -> Nucleotide-excision repair complex, and Regulation of transcription from RNA polymerase II promoter in response to UV-induced DNA damage
HYPBUDRAFT_126869, HYPBUDRAFT_6969, HYPBUDRAFT_153425, HYPBUDRAFT_149035, HYPBUDRAFT_119362, HYPBUDRAFT_151189 -> Allantoin catabolic process, and Purine metabolism
HYPBUDRAFT_114963, HYPBUDRAFT_154243, HYPBUDRAFT_168147, HYPBUDRAFT_13034, A0A1E4RFF1, A0A1E4RFN0, HYPBUDRAFT_153688, HYPBUDRAFT_111306, HYPBUDRAFT_153287, HYPBUDRAFT_153352, HYPBUDRAFT_153435, HYPBUDRAFT_152938, A0A1E4RJ18, HYPBUDRAFT_122293, HYPBUDRAFT_152108, A0A1E4RQ90, HYPBUDRAFT_164351, HYPBUDRAFT_151482, A0A1E4RS72, HYPBUDRAFT_103639 -> Mixed, incl. UBX domain, and ER ubiquitin ligase complex
HYPBUDRAFT_114963, HYPBUDRAFT_154243, A0A1E4RFN0, HYPBUDRAFT_153688, HYPBUDRAFT_153287, HYPBUDRAFT_153352, A0A1E4RQ90, HYPBUDRAFT_151482, A0A1E4RS72, HYPBUDRAFT_103639 -> UBX domain, and Doa10p ubiquitin ligase complex
HYPBUDRAFT_114963, HYPBUDRAFT_154243, HYPBUDRAFT_153688, HYPBUDRAFT_153352, A0A1E4RQ90 -> UAS, and KEAP1-NFE2L2 pathway
A0A1E4RFN0, HYPBUDRAFT_153287, HYPBUDRAFT_151482, A0A1E4RS72, HYPBUDRAFT_103639 -> UBX domain, and CDC48, N-terminal subdomain
HYPBUDRAFT_111306, HYPBUDRAFT_153435, HYPBUDRAFT_152938, HYPBUDRAFT_122293, HYPBUDRAFT_152108 -> ER ubiquitin ligase complex, and Sel1 repeat
A0A1E4RC34, A0A1E4RDU9, HYPBUDRAFT_92719, A0A1E4REL1, A0A1E4RGH7, HYPBUDRAFT_157740, A0A1E4RID3, HYPBUDRAFT_153188, A0A1E4RJU3, A0A1E4RL22, HYPBUDRAFT_152749, A0A1E4RM83, A0A1E4RMA0, A0A1E4RMB6, A0A1E4RN20, A0A1E4RNF5, A0A1E4RP25, HYPBUDRAFT_194149, A0A1E4RQC1, A0A1E4RQD5, A0A1E4RQF9, A0A1E4RQK7, HYPBUDRAFT_93288, A0A1E4RRT7, A0A1E4RRV0, A0A1E4RT61, A0A1E4RT70 -> Endosomal Sorting Complex Required For Transport (ESCRT), and Response to lithium ion
A0A1E4RC34, A0A1E4RDU9, A0A1E4REL1, HYPBUDRAFT_157740, A0A1E4RID3, HYPBUDRAFT_153188, A0A1E4RJU3, HYPBUDRAFT_152749, A0A1E4RM83, A0A1E4RNF5, A0A1E4RP25, HYPBUDRAFT_194149, A0A1E4RQC1, A0A1E4RQD5, A0A1E4RQF9, A0A1E4RQK7, HYPBUDRAFT_93288, A0A1E4RRV0, A0A1E4RT70 -> Endosomal Sorting Complex Required For Transport (ESCRT), and Vps4 oligomerisation, C-terminal
A0A1E4RDU9, A0A1E4RID3, HYPBUDRAFT_153188, A0A1E4RJU3, HYPBUDRAFT_152749, A0A1E4RM83, A0A1E4RNF5, A0A1E4RP25, HYPBUDRAFT_194149, A0A1E4RQF9, A0A1E4RQK7, HYPBUDRAFT_93288, A0A1E4RRV0, A0A1E4RT70 -> Endosomal Sorting Complex Required For Transport (ESCRT), and Vps4 oligomerisation, C-terminal
